# Cadherin signaling - Camelus dromedarius (Arabian camel)
KEGG pathway cdk04519
Organism: Camelus dromedarius (Arabian camel) (Eukaryotes > Animals > Mammals > Artiodactyla)
Projected from a reference pathway through KEGG orthologs, so not all of it need apply to this organism.

Interactions and regulation (reference wiring, genes placed by orthology)
* Key: -> activation, -| inhibition, => induced expression, =| repressed expression, --- binding, -+- dissociation, ..> indirect effect, -/- lost interaction, ... state change.
* the complex of WASF1 + ABI2 + BRK1/116150927 [C3ORF10] + NCKAP1/NCKAP1L + CYFIP1/CYFIP2 -> ARPC5L group (ARPC5L, ARPC5, ARPC4, ARPC3, ARPC1A, ARPC1B, ACTR3, ACTR3B, ACTR2, ARPC2)
* ARPC5L group -> ACTB group (ACTB, ACTG1, 105104077 [ACTB_G1], 105105716 [ACTB_G1], 116150665 [ACTB_G1])
* WNT16 group (WNT16, WNT4, WNT1, WNT2, WNT2B, WNT3, WNT3A, WNT5A, WNT5B, WNT6, WNT7B, WNT7A, WNT8B, WNT8A, WNT10A, WNT10B, WNT11, WNT9B, WNT9A) -> the complex of LRP6/LRP5 + FZD9 group (FZD9, FZD10, FZD2, FZD8, FZD5, FZD3, FZD1, FZD7, FZD4, FZD6)
* the complex of LRP6/LRP5 + FZD9 group -> DVL3/DVL2/DVL1
* DVL3/DVL2/DVL1 -| the complex of GSK3B + AXIN1/AXIN2 + APC/APC2
* CDH2 group (CDH2, CDH3, CDH4, CDH5, CDH6, CDH7, CDH8, CDH9, CDH10, CDH11, CDH12, CDH13, CDH15, CDH16, CDH17, CDH18, CDH20, CDH19, CDH26, CDH23, CDH24, CDH22, CDH1) -+- CTNND1/CTNND2; CTNNB1
* CTNND1/CTNND2 -> VAV3/VAV1/VAV2
* CTNND1/CTNND2 -| RHOA
* VAV3/VAV1/VAV2 -> CDC42; RAC2/RAC3
* RHOA -> ROCK1/ROCK2
* ROCK1/ROCK2 -> CHUK/IKBKB/IKBKG (indirect effect)
* CHUK/IKBKB/IKBKG phosphorylates NFKBIA
* NFKBIA -+- the complex of NFKB1 + RELA
* CTNNB1 -> CTNNB1 (indirect effect)
* CTNNB1 -+- CTNNA1/CTNNA3/CTNNA2
* CTNNB1 -> the complex of LEF1 group (LEF1, TCF7, TCF7L2, TCF7L1) + EP300/CREBBP
* CTNNA1/CTNNA3/CTNNA2 -| CHUK/IKBKB/IKBKG
* GSK3B -| CTNNB1 (phosphorylation)
* the complex of PCDHAC1 group (PCDHAC1, 105098088 [PCDHA], 105098122 [PCDHA], 116152298 [PCDHA], 116152299 [PCDHA], 116152301 [PCDHA], 116152302 [PCDHA]) + PCDHB1 group (PCDHB1, PCDHB2, PCDHB14, PCDHB10, PCDHB7, PCDHB5, PCDHB3, 105098136 [PCDHB], 105098137 [PCDHB], 105098138 [PCDHB], 105098140 [PCDHB], 105098141 [PCDHB], 116152304 [PCDHB], 116152305 [PCDHB], 116152306 [PCDHB]) + 105098080 [PCDHGA]/105090796 [PCDHGB] -| PTK2B; PTK2
* PTK2B -| RAC2/RAC3
* PTK2B -| GSK3B (phosphorylation)
* RAC2/RAC3 -> WASF1
* 105098080 [PCDHGA]/105090796 [PCDHGB] -| CTNNB1
* AXIN1/AXIN2 -> the complex of GSK3B + APC/APC2 + CSNK1A1/105088938 [CSNK1A]
* PPP1R1B -| PPP1CB/PPP1CC/PPP1CA
* CDH2 group --- CTNNB1; JUP; CTNND1/CTNND2
* CDH2 group -> EGFR/ERBB2; FGFR1; MET; FLT4/KDR; IGF1R; PDGFRA/PDGFRB
* CTNND1/CTNND2 -> ARHGAP35
* ARHGAP35 -| RHOA
* JUP --- CTNNA1/CTNNA3/CTNNA2
* CTNNA1/CTNNA3/CTNNA2 --- LIMD1/WTIP/AJUBA; ACTB group; FMN1 group (FMN1, AFDN, LIMA1, TJP1, VCL, ACTN1, ACTN4)
* CTNNA1/CTNNA3/CTNNA2 -> the complex of WWC1 + NF2
* LIMD1/WTIP/AJUBA -> the complex of TEAD1 group (TEAD1, TEAD2, TEAD3, TEAD4) + YAP1/WWTR1 (indirect effect)
* LIMD1/WTIP/AJUBA -| the complex of LATS2/LATS1 + MOB1B/MOB1A
* the complex of LATS2/LATS1 + MOB1B/MOB1A -| the complex of TEAD1 group + YAP1/WWTR1 (phosphorylation)
* FMN1 group --- ACTB group
* CTNNB1 --- CTNNA1/CTNNA3/CTNNA2
* WWC1 -> the complex of LATS2/LATS1 + MOB1B/MOB1A
* NF2 -> the complex of SAV1 + STK3
* the complex of SAV1 + STK3 -> LATS2/LATS1 (phosphorylation)
* PCDH11X group (PCDH11X, PCDH20, PCDH1, PCDH9, PCDH7) -| PPP1CB/PPP1CC/PPP1CA; CTNNB1
* PCDH19 group (PCDH19, PCDH17, PCDH10, PCDH18, PCDH12, PCDH8) -> the complex of GSK3B + APC/APC2 + CSNK1A1/105088938 [CSNK1A] (indirect effect)
* PCDH19 group -> TAOK1/TAOK2/TAOK3
* PCDH19 group --- CDH2/CDH11
* TAOK1/TAOK2/TAOK3 -> MAP2K3 (phosphorylation)
* MAP2K3 -> MAPK11 group (MAPK11, MAPK12, MAPK13, MAPK14) (phosphorylation)
* MAPK11 group -> the complex of CDH2 + PCDH19 group + TAOK1/TAOK2/TAOK3
* EGFR/ERBB2 -> RRAS2 group (RRAS2, MRAS, HRAS, KRAS, NRAS, RRAS) (indirect effect)
* RRAS2 group -> RAF1
* RAF1 -> MAP2K1/MAP2K2 (phosphorylation)
* MAP2K1/MAP2K2 -> MAPK1/MAPK3 (phosphorylation)
* PCDH19 group --- CDH2; the complex of WASF1 + ABI2 + BRK1/116150927 [C3ORF10] + NCKAP1/NCKAP1L + CYFIP1/CYFIP2
* the complex of WASF1 + ABI2 + BRK1/116150927 [C3ORF10] + NCKAP1/NCKAP1L + CYFIP1/CYFIP2 -> ARPC5L group
* ACTB group -> CDH2; GABRR3 group (GABRR3, GABRR2, GABRR1, GABRA2, GABRA5, GABRA4, GABRA3, GABRA6, GABRA1, GABRB3, GABRB1, GABRB2, GABRD, GABRE, GABRG1, GABRG3, GABRG2, GABRP, GABRQ) (indirect effect)
* PCDH19 group --- GABRR3 group
* DSG1 --- ERBIN
* ERBIN -| SHOC2
* SHOC2 -> RRAS2 group
* DSG3 --- PKP1
* PKP1 -| the complex of YWHAB group (YWHAB, YWHAZ, YWHAQ, YWHAE, YWHAG, YWHAH, 105086861 [YWHAG_H]) + YAP1/WWTR1
* PKP2 -> YAP1/WWTR1 (indirect effect)
* PCDH15 --- CDH23
* CDH23 --- USH1C/USH1G
* USH1C/USH1G --- MYO1F group (MYO1F, MYO1C, MYO1D, MYO1B, MYO1E, MYO1G, MYO1A, MYO1H, MYO7A)
* CDH23 --- PCDH15
* PCDH15 --- the complex of LHFPL2 group (LHFPL2, LHFPL6, LHFPL3, LHFPL4, LHFPL5, LHFPL1) + TMIE + TMC5 group (TMC5, TMC7, TMC8, TMC6, TMC3, TMC2, TMC4, TMC1) + CIB2
* WNT16 group -> the complex of LRP6/LRP5 + FZD9 group
* the complex of LRP6/LRP5 + FZD9 group -> CTNNB1 (indirect effect)
* CTNNB1 -> the complex of LEF1 group + EP300/CREBBP
* the complex of DSG4 group (DSG4, DSG1, DSG2, DSG3, 116148774 [DSG2]) + DSC1 group (DSC1, DSC2, DSC3, 105106714 [DSC3]) --- the complex of PKP3/PKP1/PKP2 + DSP + JUP
* the complex of DSG4 group + DSC1 group -> GJA1; SCN3B group (SCN3B, SCN1B, SCN2B, SCN4B, SCN5A) (indirect effect)
* the complex of PKP3/PKP1/PKP2 + DSP + JUP --- KRT10 group (KRT10, KRT12, KRT39, KRT40, KRT28, KRT27, KRT25, KRT23, KRT20, KRT26, KRT15, KRT13, KRT36, KRT35, KRT19, KRT14, KRT17, KRT9, KRT18, KRT24, KRT8, KRT78, KRT4, KRT79, KRT3, KRT1, KRT73, KRT2, KRT5, KRT72, KRT74, KRT82, KRT84, KRT80, KRT7, DES, VIM, 105094047 [KRT1], 105094048 [KRT1], 105094049 [KRT1], 105094058 [KRT1], 105094069 [KRT1], 105094591 [KRT2], 105094592 [KRT2], 105094593 [KRT2], 105094594 [KRT2], 105094595 [KRT2], 105094597 [KRT2], 105094604 [KRT2], 105094607 [KRT2], 105094608 [KRT2], 105094609 [KRT2], 105094612 [KRT2], 105106298 [KRT2], 105106301 [KRT2], 105106733 [KRT2], 116156338 [KRT2], 116156578 [KRT2])
* JUP -| CTNNB1
* DCHS2/DCHS1 --- FAT4
* FAT4 --- AMOTL2/AMOTL1; the complex of MPDZ + PALS1; ATN1/RERE
* CELSR3/CELSR2/CELSR1 --- the complex of CELSR3/CELSR2/CELSR1 + VANGL1/VANGL2
* FAT3/FAT1/105095162 [FAT1_3] --- ATN1/RERE; ABI2 group (ABI2, NCKAP1, NCKAP1L, CYFIP1, CYFIP2, BRK1, WASF1, 116150927 [C3ORF10]); EVL/ENAH/VASP
* VANGL1/VANGL2 -> PRICKLE1 group (PRICKLE1, PRICKLE4, PRICKLE2, PRICKLE3)
* WNT5A/WNT5B/WNT11 -> the complex of CELSR3/CELSR2/CELSR1 + FZD9 group
* the complex of CELSR3/CELSR2/CELSR1 + FZD9 group -> the complex of DVL3/DVL2/DVL1 + ANKRD6
* the complex of DVL3/DVL2/DVL1 + ANKRD6 -> DAAM1/DAAM2
* the complex of DVL3/DVL2/DVL1 + ANKRD6 -> RAC2/RAC3 (indirect effect)
* DAAM1/DAAM2 -+- RHOA
* RHOA -> MAPK10/MAPK8/MAPK9 (indirect effect)
* RAC2/RAC3 -> MAPK10/MAPK8/MAPK9 (indirect effect)

Genes
* WNT2 (105085323): protein Wnt-2 [K00182]
* WNT2B (105102049): protein Wnt-2b isoform X1 [K00182]
* WNT3 (105090437): proto-oncogene Wnt-3 isoform X2 [K00312]
* WNT3A (105094160): protein Wnt-3a [K00312]
* WNT4 (105088869): protein Wnt-4 [K00408]
* WNT5A (105089783): protein Wnt-5a isoform X2 [K00444]
* WNT5B (105102929): protein Wnt-5b [K00444]
* WNT6 (105096131): LOW QUALITY PROTEIN: protein Wnt-6 [K00445]
* WNT7B (105091978): protein Wnt-7b isoform X1 [K00572]
* WNT7A (105093166): protein Wnt-7a [K00572]
* WNT8B (105084321): protein Wnt-8b [K00714]
* WNT8A (105090590): protein Wnt-8a [K00714]
* WNT9B (105090501): protein Wnt-9b [K01064]
* WNT9A (105094161): protein Wnt-9a [K01064]
* WNT10A (105096132): protein Wnt-10a [K01357]
* WNT10B (105103814): protein Wnt-10b [K01357]
* WNT11 (105097257): protein Wnt-11 isoform X1 [K01384]
* WNT16 (105085333): protein Wnt-16 [K01558]
* APC (105095381): adenomatous polyposis coli protein isoform X4 [K02085]
* APC2 (105104128): LOW QUALITY PROTEIN: adenomatous polyposis coli protein 2 [K02085]
* CTNNB1 (105084622): catenin beta-1 [K02105]
* AXIN1 (105098424): axin-1 isoform X1 [K02157]
* FZD2 (105094444): frizzled-2 [K02235]
* FZD3 (105102079): frizzled-3 [K02329]
* DVL3 (105085889): LOW QUALITY PROTEIN: segment polarity protein dishevelled homolog DVL-3 [K02353]
* DVL2 (105103047): segment polarity protein dishevelled [K02353]
* DVL1 (105105575): segment polarity protein dishevelled homolog DVL-1 isoform X1 [K02353]
* FZD4 (105097946): frizzled-4 [K02354]
* FZD8 (105093254): LOW QUALITY PROTEIN: frizzled-8 [K02375]
* FZD5 (105093559): LOW QUALITY PROTEIN: frizzled-5 [K02375]
* FZD6 (105090522): frizzled-6 [K02376]
* FZD1 (105087377): LOW QUALITY PROTEIN: frizzled-1 [K02432]
* FZD7 (105098968): frizzled-7 [K02432]
* NFKB1 (105089560): nuclear factor NF-kappa-B p105 subunit isoform X1 [K02580]
* TCF7 (105090254): LOW QUALITY PROTEIN: transcription factor 7 [K02620]
* HRAS (105105427): GTPase HRas isoform X1 [K02833]
* FZD9 (105089729): frizzled-9 [K02842]
* FZD10 (105092660): LOW QUALITY PROTEIN: frizzled-10 [K02842]
* LRP6 (105094238): low-density lipoprotein receptor-related protein 6 isoform X1 [K03068]
* LRP5 (105104473): low-density lipoprotein receptor-related protein 5 isoform X1 [K03068]
* GSK3B (105090321): glycogen synthase kinase-3 beta isoform X1 [K03083; EC 2.7.11.26]
* WNT1 (105103785): proto-oncogene Wnt-1 [K03209]
* EGFR (105105749): LOW QUALITY PROTEIN: epidermal growth factor receptor [K04361; EC 2.7.10.1]
* FGFR1 (105105270): fibroblast growth factor receptor 1 isoform X1 [K04362; EC 2.7.10.1]
* PDGFRA (105103397): platelet-derived growth factor receptor alpha [K04363; EC 2.7.10.1]
* RAF1 (105093099): RAF proto-oncogene serine/threonine-protein kinase isoform X1 [K04366; EC 2.7.11.1]
* MAP2K1 (105093267): dual specificity mitogen-activated protein kinase kinase 1 [K04368; EC 2.7.12.2]
* MAP2K2 (105105302): dual specificity mitogen-activated protein kinase kinase 2 isoform X1 [K04369; EC 2.7.12.2]
* MAPK1 (105095214): mitogen-activated protein kinase 1 [K04371; EC 2.7.11.24]
* MAPK3 (105102769): mitogen-activated protein kinase 3 [K04371; EC 2.7.11.24]
* AXIN2 (105085712): axin-2 isoform X1 [K04385]
* CDC42 (105088868): cell division control protein 42 homolog isoform X1 [K04393]
* STK3 (105090573): serine/threonine-protein kinase 3 isoform X1 [K04412]
* TAOK1 (105088156): serine/threonine-protein kinase TAO1 [K04429; EC 2.7.11.1]
* TAOK2 (105102758): serine/threonine-protein kinase TAO2 isoform X2 [K04429; EC 2.7.11.1]
* TAOK3 (105104906): serine/threonine-protein kinase TAO3 [K04429; EC 2.7.11.1]
* MAP2K3 (105100607): dual specificity mitogen-activated protein kinase kinase 3 isoform X2 [K04432; EC 2.7.12.2]
* MAPK10 (105091591): mitogen-activated protein kinase 10 isoform X4 [K04440; EC 2.7.11.24]
* MAPK8 (105094659): mitogen-activated protein kinase 8 isoform X1 [K04440; EC 2.7.11.24]
* MAPK9 (105100625): mitogen-activated protein kinase 9 isoform X1 [K04440; EC 2.7.11.24]
* MAPK11 (105090355): mitogen-activated protein kinase 11 [K04441; EC 2.7.11.24]
* MAPK12 (105090356): mitogen-activated protein kinase 12 isoform X1 [K04441; EC 2.7.11.24]
* MAPK13 (105101337): mitogen-activated protein kinase 13 isoform X2 [K04441; EC 2.7.11.24]
* MAPK14 (105101338): mitogen-activated protein kinase 14 isoform X1 [K04441; EC 2.7.11.24]
* CHUK (105084316): inhibitor of nuclear factor kappa-B kinase subunit alpha isoform X1 [K04467; EC 2.7.11.10]
* TCF7L1 (105104146): transcription factor 7-like 1 [K04490]
* TCF7L2 (105091689): transcription factor 7-like 2 isoform X1 [K04491]
* LEF1 (105105289): lymphoid enhancer-binding factor 1 isoform X1 [K04492]
* EP300 (105091909): histone acetyltransferase p300 [K04498; EC 2.3.1.48]
* CREBBP (105099829): CREB-binding protein [K04498; EC 2.3.1.48]
* PSEN1 (105086131): presenilin-1 isoform X1 [K04505; EC 3.4.23.-]
* VANGL1 (105089622): vang-like [K04510]
* VANGL2 (105100146): vang-like [K04510]
* PRICKLE1 (105084788): prickle [K04511]
* PRICKLE4 (105086753): prickle [K04511]
* PRICKLE2 (105094370): prickle [K04511]
* PRICKLE3 (105103287): prickle [K04511]
* DAAM1 (105086273): LOW QUALITY PROTEIN: disheveled-associated activator of morphogenesis 1 [K04512]
* DAAM2 (105086733): disheveled-associated activator of morphogenesis 2 isoform X1 [K04512]
* RHOA (105087723): transforming protein RhoA [K04513]
* ROCK1 (105086272): rho-associated protein kinase 1 [K04514; EC 2.7.11.39]
* PSEN2 (105099573): presenilin-2 isoform X1 [K04522; EC 3.4.23.-]
* CELSR1 (105091975): LOW QUALITY PROTEIN: cadherin EGF LAG seven-pass G-type receptor 1 [K04600]
* CELSR2 (105085635): cadherin EGF LAG seven-pass G-type receptor 2 isoform X2 [K04601]
* CELSR3 (105088233): LOW QUALITY PROTEIN: cadherin EGF LAG seven-pass G-type receptor 3 [K04602]
* NFKBIA (105092140): NF-kappa-B inhibitor alpha [K04734]
* RELA (105102595): transcription factor p65 isoform X1 [K04735]
* SCN5A (105084646): sodium channel protein type 5 subunit alpha [K04838]
* SCN1B (105088091): sodium channel subunit beta-1 [K04845]
* SCN2B (105090177): voltage-gated sodium channel type II beta [K04846]
* SCN3B (105094499): voltage-gated sodium channel type III beta [K04847]
* SCN4B (105090178): sodium channel subunit beta-4 [K04848]
* ERBB2 (105099069): receptor tyrosine-protein kinase erbB-2 [K05083; EC 2.7.10.1]
* IGF1R (105093441): insulin-like growth factor 1 receptor [K05087; EC 2.7.10.1]
* PDGFRB (105098486): platelet-derived growth factor receptor beta [K05089; EC 2.7.10.1]
* FLT4 (105100622): vascular endothelial growth factor receptor 3 isoform X1 [K05097; EC 2.7.10.1]
* KDR (105091598): vascular endothelial growth factor receptor 2 isoform X1 [K05098; EC 2.7.10.1]
* MET (105085321): hepatocyte growth factor receptor isoform X1 [K05099; EC 2.7.10.1]
* RYK (105085295): LOW QUALITY PROTEIN: tyrosine-protein kinase RYK [K05128; EC 2.7.10.1]
* GABRA2 (105089310): gamma-aminobutyric acid receptor subunit alpha-2 isoform X2 [K05175]
* GABRA5 (105090790): gamma-aminobutyric acid receptor subunit alpha-5 isoform X1 [K05175]
* GABRA4 (105096478): gamma-aminobutyric acid receptor subunit alpha-4 [K05175]
* GABRA3 (105099250): gamma-aminobutyric acid receptor subunit alpha-3 [K05175]
* GABRA6 (105103730): gamma-aminobutyric acid receptor subunit alpha-6 [K05175]
* GABRA1 (105103731): gamma-aminobutyric acid receptor subunit alpha-1 [K05175]
* GABRB3 (105090789): gamma-aminobutyric acid receptor subunit beta-3 isoform X1 [K05181]
* GABRB1 (105099948): gamma-aminobutyric acid receptor subunit beta-1 [K05181]
* GABRB2 (105103729): gamma-aminobutyric acid receptor subunit beta-2 isoform X1 [K05181]
* GABRD (105105554): gamma-aminobutyric acid receptor subunit delta [K05184]
* GABRE (105105745): gamma-aminobutyric acid receptor subunit epsilon isoform X1 [K05185]
* GABRG1 (105089311): gamma-aminobutyric acid receptor subunit gamma-1 [K05186]
* GABRG3 (105090792): gamma-aminobutyric acid receptor subunit gamma [K05186]
* GABRG2 (105097692): gamma-aminobutyric acid receptor subunit gamma-2 isoform X1 [K05186]
* GABRP (105089382): gamma-aminobutyric acid receptor subunit pi isoform X1 [K05189]
* GABRR3 (105087751): gamma-aminobutyric acid receptor subunit rho-3 [K05190]
* GABRR2 (105095534): gamma-aminobutyric acid receptor subunit rho-2 [K05190]
* GABRR1 (105095535): gamma-aminobutyric acid receptor subunit rho-1 [K05190]
* GABRQ (105099251): gamma-aminobutyric acid receptor subunit theta [K05192]
* ATN1 (105098195): atrophin-1 (dentatorubral-pallidoluysian atrophy protein) [K05626]
* RERE (105106990): arginine-glutamic acid dipeptide repeats protein isoform X1 [K05628]
* CDH1 (105088409): cadherin-1 isoform X2 [K05689]
* CTNND1 (105101219): catenin delta-1 isoform X2 [K05690]
* CTNNA1 (105090749): catenin alpha-1 [K05691]
* CTNNA3 (105093871): catenin alpha-3 isoform X1 [K05691]
* CTNNA2 (105102327): LOW QUALITY PROTEIN: catenin alpha-2 [K05691]
* 105104077: actin-like [K05692]
* ACTB (105104247): actin, cytoplasmic 1 [K05692]
* 105105716: actin, cytoplasmic 2 [K05692]
* 116150665: actin, cytoplasmic 1-like [K05692]
* ACTG1 (116157849): LOW QUALITY PROTEIN: actin, cytoplasmic 2 [K05692]
* ACTN1 (105086159): alpha-actinin-1 isoform X1 [K05699]
* ACTN4 (105101782): alpha-actinin-4 isoform X1 [K05699]
* VCL (105092450): vinculin isoform X1 [K05700]
* TJP1 (105093462): LOW QUALITY PROTEIN: tight junction protein ZO-1 [K05701]
* AFDN (105091826): afadin [K05702]
* PTK2 (105095121): focal adhesion kinase 1 isoform X1 [K05725; EC 2.7.10.2]
* VAV3 (105085620): guanine nucleotide exchange factor VAV3 isoform X1 [K05730]
* VAV1 (105087660): proto-oncogene vav [K05730]
* VAV2 (105102810): LOW QUALITY PROTEIN: guanine nucleotide exchange factor VAV2 [K05730]
* ARHGAP35 (105104034): rho GTPase-activating protein 35 isoform X1 [K05732]
* ENAH (105099759): LOW QUALITY PROTEIN: protein enabled homolog [K05746]
* CYFIP1 (105090762): LOW QUALITY PROTEIN: cytoplasmic FMR1-interacting protein 1 [K05749]
* CYFIP2 (105095140): cytoplasmic FMR1-interacting protein 2 isoform X1 [K05749]
* NCKAP1 (105098905): nck-associated protein 1 isoform X3 [K05750]
* NCKAP1L (105101000): nck-associated protein 1-like [K05750]
* ABI2 (105098980): abl interactor 2 isoform X3 [K05751]
* BRK1 (105093119): protein BRICK1 isoform X1 [K05752]
* 116150927: chromosome 3 open reading frame 10 [K05752]
* WASF1 (105097105): wiskott-Aldrich syndrome protein family member 1 isoform X2 [K05753]
* ARPC5L (105092629): actin-related protein 2/3 complex subunit 5-like protein [K05754]
* ARPC5 (105096222): actin-related protein 2/3 complex subunit 5 [K05754]
* ARPC4 (105093134): actin-related protein 2/3 complex subunit 4 isoform X1 [K05755]
* ARPC4 (116158292): actin-related protein 2/3 complex subunit 4 [K05755]
* ARPC3 (105102494): actin-related protein 2/3 complex subunit 3 [K05756]
* ARPC1A (105099363): actin-related protein 2/3 complex subunit 1A [K05757]
* ARPC1B (105099397): actin-related protein 2/3 complex subunit 1B [K05757]
* ARPC2 (105096071): actin-related protein 2/3 complex subunit 2 [K05758]
* PTK2B (105102240): protein-tyrosine kinase 2-beta isoform X1 [K05871; EC 2.7.10.2]
* PALS1 (105086176): MAGUK p55 subfamily member 5 [K06091]
* MPDZ (105095962): multiple PDZ domain protein [K06095]
* AMOTL2 (105085288): angiomotin like [K06104]
* AMOTL1 (105096553): angiomotin like [K06104]
* PSENEN (105088052): gamma-secretase subunit PEN-2 [K06170]
* NCSTN (105100135): nicastrin isoform X1 [K06171]
* APH1B (105101793): gamma-secretase subunit APH-1B [K06172]
* APH1A (105103177): gamma-secretase subunit APH-1A [K06172]
* PPP1CB (105098564): serine/threonine-protein phosphatase PP1-beta catalytic subunit [K06269; EC 3.1.3.16]
* PPP1CC (105102484): serine/threonine-protein phosphatase PP1-gamma catalytic subunit isoform X1 [K06269; EC 3.1.3.16]
* PPP1CA (105104430): LOW QUALITY PROTEIN: serine/threonine-protein phosphatase PP1-alpha catalytic subunit [K06269; EC 3.1.3.16]
* VASP (105095447): vasodilator-stimulated phosphoprotein isoform X1 [K06274]
* CDH5 (105093785): cadherin-5 isoform X1 [K06533]
* YWHAE (105088124): 14-3-3 protein epsilon isoform X1 [K06630]
* MOB1B (105092096): MOB kinase activator 1 [K06685]
* MOB1A (105096569): MOB kinase activator 1 [K06685]
* ADAM10 (105088967): disintegrin and metalloproteinase domain-containing protein 10 [K06704; EC 3.4.24.81]
* CDH2 (105087001): cadherin-2 [K06736]
* CDH3 (105088410): cadherin-3 isoform X1 [K06796]
* CDH4 (105095666): cadherin-4 isoform X1 [K06797]
* CDH6 (105087028): cadherin-6 [K06798]
* CDH7 (105100488): cadherin-7 isoform X1 [K06799]
* CDH8 (105093790): cadherin-8 [K06800]
* CDH9 (105093623): cadherin-9 [K06801]
* CDH10 (105098671): cadherin-10 [K06802]
* CDH11 (105093788): cadherin-11 [K06803]
* CDH12 (105098672): cadherin-12 [K06804]
* CDH18 (105090640): cadherin-18 isoform X1 [K06805]
* CDH19 (105100549): cadherin-19 isoform X1 [K06806]
* CDH20 (105089014): cadherin-20 [K06807]
* CDH13 (105089445): cadherin-13 [K06808]
* CDH15 (105104351): LOW QUALITY PROTEIN: cadherin-15 [K06809]
* CDH16 (105088471): cadherin-16 isoform X4 [K06810]
* CDH17 (105085734): cadherin-17 [K06811]
* CDH22 (105087895): cadherin-22 [K06812]
* CDH23 (105092505): cadherin-23 isoform X1 [K06813]
* CDH24 (105096980): LOW QUALITY PROTEIN: cadherin-24 [K06814]
* IKBKB (105086448): inhibitor of nuclear factor kappa-B kinase subunit beta [K07209; EC 2.7.11.10]
* IKBKG (105106603): NF-kappa-B essential modulator isoform X1 [K07210]
* GJA1 (105088356): gap junction alpha-1 protein [K07372]
* DSG1 (105086662): desmoglein-1 [K07596]
* DSG2 (105087026): desmoglein-2 [K07597]
* 116148774: desmoglein-2-like [K07597]
* DSG3 (105086677): desmoglein-3 [K07598]
* DSG4 (105086670): desmoglein-4 isoform X3 [K07599]
* DSC1 (105086654): desmocollin-1 isoform X2 [K07600]
* DSC2 (105086643): desmocollin-2 isoform X1 [K07601]
* DSC3 (105087016): desmocollin-3 isoform X1 [K07602]
* 105106714: desmocollin-3-like [K07602]
* KRT10 (105085238): keratin, type I cytoskeletal 10 [K07604]
* KRT12 (105085240): keratin, type I cytoskeletal 12 [K07604]
* KRT39 (105085241): keratin, type I cytoskeletal 39 [K07604]
* KRT40 (105085242): keratin, type I cytoskeletal 40 [K07604]
* KRT28 (105085244): keratin, type I cytoskeletal 28 [K07604]
* KRT27 (105085245): keratin, type I cytoskeletal 27 [K07604]
* KRT25 (105085246): keratin, type I cytoskeletal 25 [K07604]
* KRT23 (105085249): keratin, type I cytoskeletal 23 [K07604]
* KRT20 (105085250): keratin, type I cytoskeletal 20 [K07604]
* KRT26 (105085251): keratin, type I cytoskeletal 26 isoform X1 [K07604]
* 105094047: keratin, type I cuticular Ha1-like [K07604]
* 105094048: keratin, type I cuticular Ha3-I [K07604]
* 105094049: keratin, type I cuticular Ha3-I-like [K07604]
* KRT15 (105094051): keratin, type I cytoskeletal 15 isoform X1 [K07604]
* KRT13 (105094052): keratin, type I cytoskeletal 13 [K07604]
* KRT36 (105094054): keratin, type I cuticular Ha6 isoform X1 [K07604]
* KRT35 (105094055): keratin, type I cuticular Ha5 isoform X2 [K07604]
* KRT19 (105094056): keratin, type I cytoskeletal 19 [K07604]
* KRT14 (105094057): keratin, type I cytoskeletal 14 [K07604]
* 105094058: LOW QUALITY PROTEIN: keratin, type I cytoskeletal 42-like [K07604]
* KRT17 (105094059): keratin, type I cytoskeletal 17 isoform X2 [K07604]
* 105094069: keratin, type I cuticular Ha3-I [K07604]
* KRT9 (105094072): keratin, type I cytoskeletal 9 [K07604]
* KRT18 (105094581): keratin, type I cytoskeletal 18 [K07604]
* KRT24 (105099065): LOW QUALITY PROTEIN: keratin, type I cytoskeletal 24 [K07604]
* KRT8 (105094582): keratin, type II cytoskeletal 8 [K07605]
* KRT78 (105094583): keratin, type II cytoskeletal 78 [K07605]
* KRT4 (105094584): keratin, type II cytoskeletal 4 [K07605]
* KRT79 (105094585): keratin, type II cytoskeletal 79 isoform X1 [K07605]
* KRT3 (105094586): keratin, type II cytoskeletal 3 isoform X1 [K07605]
* KRT1 (105094587): keratin, type II cytoskeletal 1 [K07605]
* KRT73 (105094588): keratin, type II cytoskeletal 73 [K07605]
* KRT2 (105094589): keratin, type II cytoskeletal 2 epidermal [K07605]
* KRT5 (105094590): keratin, type II cytoskeletal 5 [K07605]
* 105094591: LOW QUALITY PROTEIN: keratin, type II cytoskeletal 6A [K07605]
* 105094592: keratin, type II cytoskeletal 5-like [K07605]
* 105094593: keratin, type II cytoskeletal 75-like [K07605]
* 105094594: keratin, type II cuticular Hb5 [K07605]
* 105094595: keratin, type II microfibrillar, component 7C [K07605]
* 105094597: keratin, type II cuticular Hb5 isoform X1 [K07605]
* 105094604: keratin, type II cytoskeletal 1b [K07605]
* KRT72 (105094605): keratin, type II cytoskeletal 72 isoform X1 [K07605]
* KRT74 (105094606): keratin, type II cytoskeletal 74 [K07605]
* 105094607: keratin, type II cytoskeletal 71 [K07605]
* 105094608: keratin, type II cytoskeletal 6A [K07605]
* 105094609: LOW QUALITY PROTEIN: keratin, type II cytoskeletal 6C-like [K07605]
* KRT82 (105094610): keratin, type II cuticular Hb2 [K07605]
* KRT84 (105094611): keratin, type II cuticular Hb4 [K07605]
* 105094612: LOW QUALITY PROTEIN: keratin, type II cuticular Hb1 [K07605]
* KRT80 (105100388): keratin, type II cytoskeletal 80 isoform X1 [K07605]
* 105106298: keratin, type II cuticular Hb6-like [K07605]
* KRT7 (105106299): keratin, type II cytoskeletal 7 isoform X1 [K07605]
* 105106301: LOW QUALITY PROTEIN: keratin, type II microfibrillar, component 7C-like [K07605]
* 105106733: keratin, type II cytoskeletal 6A-like [K07605]
* 116156338: LOW QUALITY PROTEIN: keratin, type II cuticular Hb6-like [K07605]
* 116156578: LOW QUALITY PROTEIN: keratin, type II cytoskeletal 5-like [K07605]
* VIM (105099235): vimentin [K07606]
* DES (105096114): desmin isoform X1 [K07610]
* KRAS (105100066): GTPase KRas isoform X1 [K07827]
* NRAS (105089630): GTPase NRas [K07828]
* RRAS (105100199): ras-related protein R-Ras [K07829]
* RRAS2 (105086689): ras-related protein R-Ras2 [K07830]
* MRAS (105086302): ras-related protein M-Ras isoform X1 [K07831]
* RAC2 (105101582): ras-related C3 botulinum toxin substrate 2 isoform X1 [K07860]
* RAC3 (105102215): ras-related C3 botulinum toxin substrate 3 isoform X1 [K07861]
* LATS2 (105096398): serine/threonine-protein kinase LATS2 isoform X1 [K08791; EC 2.7.11.1]
* LATS1 (105100911): serine/threonine-protein kinase LATS1 [K08791; EC 2.7.11.1]
* 105088938: LOW QUALITY PROTEIN: casein kinase I-like [K08957; EC 2.7.11.1]
* CSNK1A1 (105097024): casein kinase I isoform X1 [K08957; EC 2.7.11.1]
* TEAD1 (105086695): transcriptional enhancer factor TEF-1 isoform X6 [K09448]
* TEAD2 (105100216): transcriptional enhancer factor TEF-4 isoform X1 [K09448]
* TEAD3 (105101426): transcriptional enhancer factor TEF-5 [K09448]
* TEAD4 (105102959): transcriptional enhancer factor TEF-3 isoform X1 [K09448]
* JUP (105094063): junction plakoglobin [K10056]
* MYO1F (105087675): unconventional myosin-If [K10356]
* MYO1C (105088122): unconventional myosin-Ic isoform X2 [K10356]
* MYO1D (105088257): unconventional myosin-Id isoform X1 [K10356]
* MYO1B (105088788): unconventional myosin-Ib isoform X1 [K10356]
* MYO1E (105088970): unconventional myosin-Ie [K10356]
* MYO1G (105095710): unconventional myosin-Ig [K10356]
* MYO1A (105098303): unconventional myosin-Ia [K10356]
* MYO1H (105105359): unconventional myosin-Ih [K10356]
* MYO7A (105097422): LOW QUALITY PROTEIN: unconventional myosin-VIIa [K10359]
* FMN1 (105089980): LOW QUALITY PROTEIN: formin-1 [K10367]
* DSP (105100281): desmoplakin isoform X1 [K10381]
* PKP1 (105103101): LOW QUALITY PROTEIN: plakophilin-1 [K10387]
* PKP2 (105090582): plakophilin 2 [K12642]
* ERBIN (105084754): erbin isoform X1 [K12796]
* PPP1R1B (105099045): protein phosphatase 1 regulatory subunit 1B isoform X1 [K15494]
* YWHAB (105087105): 14-3-3 protein beta/alpha [K16197]
* YWHAZ (105090535): 14-3-3 protein zeta/delta [K16197]
* YWHAQ (105091237): 14-3-3 protein theta [K16197]
* 105086861: LOW QUALITY PROTEIN: 14-3-3 protein eta-like [K16198]
* YWHAG (105089727): 14-3-3 protein gamma [K16198]
* YWHAH (105099415): 14-3-3 protein eta [K16198]
* PCDHAC1 (105098087): protocadherin alpha-C1 [K16493]
* 105098088: protocadherin alpha-C2 isoform X1 [K16493]
* 105098122: LOW QUALITY PROTEIN: protocadherin alpha-11-like [K16493]
* 116152298: LOW QUALITY PROTEIN: protocadherin alpha-4-like [K16493]
* 116152299: LOW QUALITY PROTEIN: protocadherin alpha-12-like [K16493]
* 116152301: LOW QUALITY PROTEIN: protocadherin alpha-6-like [K16493]
* 116152302: LOW QUALITY PROTEIN: protocadherin alpha-13-like [K16493]
* PCDHB1 (105098085): protocadherin beta-1 [K16494]
* PCDHB2 (105098086): protocadherin beta-2 [K16494]
* PCDHB14 (105098121): LOW QUALITY PROTEIN: protocadherin beta-14 [K16494]
* 105098136: protocadherin beta-15-like [K16494]
* 105098137: protocadherin beta-18-like [K16494]
* 105098138: LOW QUALITY PROTEIN: protocadherin beta-12-like [K16494]
* PCDHB10 (105098139): LOW QUALITY PROTEIN: protocadherin beta-10-like [K16494]
* 105098140: LOW QUALITY PROTEIN: protocadherin beta-16-like [K16494]
* 105098141: LOW QUALITY PROTEIN: protocadherin beta-8-like [K16494]
* PCDHB7 (105098142): LOW QUALITY PROTEIN: protocadherin beta-7 [K16494]
* PCDHB5 (105098144): LOW QUALITY PROTEIN: protocadherin beta-5 [K16494]
* PCDHB3 (105106674): protocadherin beta-3-like [K16494]
* 116152304: LOW QUALITY PROTEIN: protocadherin beta-6-like [K16494]
* 116152305: LOW QUALITY PROTEIN: protocadherin beta-17-like [K16494]
* 116152306: LOW QUALITY PROTEIN: protocadherin beta-15-like [K16494]
* 105098080: protocadherin gamma-A1-like [K16495]
* 105090796: protocadherin gamma-B6 isoform X16 [K16496]
* PCDH11X (105085516): protocadherin-11 X-linked isoform X1 [K16498]
* PCDH20 (105086646): protocadherin-20 [K16498]
* PCDH1 (105090803): protocadherin-1 isoform X1 [K16498]
* PCDH9 (105090820): protocadherin-9 isoform X1 [K16498]
* PCDH7 (105091038): LOW QUALITY PROTEIN: protocadherin-7 [K16498]
* PCDH19 (105085522): LOW QUALITY PROTEIN: protocadherin-19 [K16499, K28837]
* PCDH17 (105086640): protocadherin-17 isoform X3 [K16499]
* PCDH10 (105087073): protocadherin-10 [K16499, K28836]
* PCDH18 (105087076): protocadherin-18 isoform X1 [K16499]
* PCDH12 (105090806): protocadherin-12 isoform X1 [K16499]
* PCDH8 (105098501): protocadherin-8 isoform X1 [K16499, K28835]
* PCDH15 (105085259): protocadherin-15 [K16500]
* FAT3 (105094614): protocadherin Fat 3 isoform X1 [K16506]
* 105095162: protocadherin Fat 2 [K16506, K28839]
* FAT1 (105102381): protocadherin Fat 1 isoform X2 [K16506]
* DCHS2 (105089293): protocadherin-23 [K16507]
* DCHS1 (105097905): LOW QUALITY PROTEIN: protocadherin-16 [K16507]
* FAT4 (105087054): protocadherin Fat 4 [K16669]
* LIMD1 (105091298): LIM domain-containing protein 1 isoform X1 [K16682]
* WTIP (105096727): LOW QUALITY PROTEIN: Wilms tumor protein 1-interacting protein [K16682]
* AJUBA (105096976): LIM domain-containing protein ajuba isoform X1 [K16682]
* NF2 (105099460): merlin isoform X2 [K16684]
* WWC1 (105089395): protein KIBRA [K16685]
* SAV1 (105091411): scaffold protein salvador [K16686]
* YAP1 (105087179): transcriptional coactivator YAP1 [K16687]
* WWTR1 (105089497): WW domain-containing transcription regulator protein 1 [K16820]
* ACTR2 (105088933): actin-related protein 2 isoform X1 [K17260]
* ROCK2 (105091254): rho-associated protein kinase 2 isoform X1 [K17388; EC 2.7.11.39]
* ACTR3 (105089077): actin-related protein 3 [K18584]
* ACTR3B (105098690): actin-related protein 3B isoform X1 [K18584]
* SHOC2 (105091701): leucine-rich repeat protein SHOC2 [K19613]
* ANKRD6 (105095531): ankyrin repeat domain-containing protein 6 [K21435]
* USH1C (105086668): LOW QUALITY PROTEIN: harmonin [K21877]
* USH1G (105104660): Usher syndrome type-1G protein isoform X1 [K21878]
* TMC5 (105091142): transmembrane channel-like protein 5 isoform X1 [K21988]
* TMC7 (105091143): transmembrane channel-like protein 7 isoform X1 [K21988]
* TMC8 (105092161): transmembrane channel-like protein 8 isoform X1 [K21988]
* TMC6 (105092162): LOW QUALITY PROTEIN: transmembrane channel-like protein 6 [K21988]
* TMC3 (105094733): transmembrane channel-like protein 3 [K21988]
* TMC2 (105096061): transmembrane channel-like protein 2 [K21988]
* TMC4 (105105507): transmembrane channel-like protein 4 isoform X1 [K21988]
* TMC1 (105106276): transmembrane channel-like protein 1 isoform X1 [K21988]
* CDH26 (116147504): cadherin-like protein 26 [K22658]
* LIMA1 (105097183): LIM domain and actin-binding protein 1 isoform X2 [K23026]
* EVL (105095385): LOW QUALITY PROTEIN: ena/VASP-like protein [K23487]
* CTNND2 (105090645): catenin delta-2 [K23491]
* CIB2 (105092227): calcium and integrin-binding family member 2 isoform X2 [K23837]
* LHFPL2 (105084825): LHFPL tetraspan subfamily member 2 protein [K23893]
* LHFPL6 (105091007): LHFPL tetraspan subfamily member 6 protein [K23893]
* LHFPL3 (105093018): LHFPL tetraspan subfamily member 3 protein isoform X1 [K23893]
* LHFPL4 (105093141): LHFPL tetraspan subfamily member 4 protein [K23893]
* LHFPL5 (105101343): LHFPL tetraspan subfamily member 5 protein [K23893]
* LHFPL1 (105103133): LHFPL tetraspan subfamily member 1 protein isoform X2 [K23893]
* TMIE (105103886): transmembrane inner ear expressed protein [K23907]
* PKP3 (105106486): plakophilin 3 [K28841]
